Organism: Saprolegnia parasitica CBS 223.65. Proteins placed by automatic annotation (unreviewed entries).

Sub-pathway: L-homocysteine from S-adenosyl-L-homocysteine
Step 1 of 1: adenosylhomocysteinase (EC 3.13.2.1). Genes: SPRG_09635 (A0A067C6L7)
  S-adenosyl-L-homocysteine + H2O = L-homocysteine + adenosine [RHEA:21708]

Pathway: L-homocysteine biosynthesis (amino-acid biosynthesis) in Saprolegnia parasitica CBS 223.65.
